Organism: Homo sapiens

Components:
LINGO2 (Leucine-rich repeat and immunoglobulin-like domain-containing nogo receptor-interacting protein 2, UniProt Q7L985)
LINGO1 (Leucine-rich repeat and immunoglobulin-like domain-containing nogo receptor-interacting protein 1, UniProt Q96FE5)

hu.MAP: huMAP3_05941.1
Evidence: machine learning method evidence used in automatic assertion (ECO:0008004)

Complex: Predicted complex LINGO1-LINGO2
Complex Portal accession: CPX-17006